A KEGG organism pathway
Organism: Stenotrophomonas rhizophila (Prokaryotes > Bacteria > other Gammaproteobacteria > Stenotrophomonas)
Derived from the reference map by orthology, which does not show that the pathway is active here.

## Reactions
  di-trans,poly-cis-Undecaprenyl diphosphate => di-trans,poly-cis-Undecaprenyl phosphate. di-trans,poly-cis-Undecaprenyl diphosphate + H2O <=> di-trans,poly-cis-Undecaprenyl phosphate + Orthophosphate (R05627, EC 3.6.1.27). Catalysed by undecaprenyl-diphosphatase: BAY15_0241; undecaprenyl-diphosphatase: BAY15_0987.

This pathway is Teichoic acid biosynthesis - Stenotrophomonas rhizophila.
KEGG pathway srh00552
Class: Metabolism > Glycan biosynthesis and metabolism

Teichoic acids (TAs) are a class of cell surface glycopolymers found in the cell wall of Gram-positive bacteria. They are anionic polymers consisting of glycerol phosphate (GroP) or ribitol phosphate (RboP) repeat units linked by phosphodiester bonds. There are two types of teichoic acids: wall teichoic acid (WTA), which is attached to peptidoglycan by a disaccharide linkage unit, and lipoteichoic acid (LTA), which is attached to the plasma membrane by the Glc-DAG anchor. The repat units of both WTA and LTA may further be modified by glycosyl residues and/or D-alanine esters, generating structural variations.
